NAD(+) biosynthesis in Neptunomonas marina

Class: Cofactor biosynthesis. Proteins placed by automatic annotation (unreviewed entries).

Sub-pathway: iminoaspartate from L-aspartate (oxidase route)
Step 1 of 1: L-aspartate oxidase (EC 1.4.3.16). Genes: EOE65_10970 (A0A437Q8I7)
  L-aspartate + O2 = iminosuccinate + H2O2 [RHEA:25876]

Sub-pathway: nicotinate D-ribonucleotide from quinolinate
Step 1 of 1: nicotinate-nucleotide diphosphorylase (carboxylating) (EC 2.4.2.19). Genes: EOE65_00070 (A0A437QCE7)
  nicotinate beta-D-ribonucleotide + CO2 + diphosphate = quinolinate + 5-phospho-alpha-D-ribose 1-diphosphate + 2 H(+) [RHEA:12733]

Sub-pathway: deamido-NAD(+) from nicotinate D-ribonucleotide
Step 1 of 1: nicotinate-nucleotide adenylyltransferase (EC 2.7.7.18). Genes: nadD (EOE65_05230, A0A437QB87)
  nicotinate beta-D-ribonucleotide + ATP + H(+) = deamido-NAD(+) + diphosphate [RHEA:22860]

Sub-pathway: NAD(+) from deamido-NAD(+) (ammonia route)
Step 1 of 1: NAD(+) synthase (EC 6.3.1.5). Genes: nadE (EOE65_15090, A0A437Q5T7)
  deamido-NAD(+) + NH4(+) + ATP = AMP + diphosphate + NAD(+) + H(+) [RHEA:21188]

Not placed at a step:
Other members. Genes: nadA (EOE65_01550, A0A437QDA2)
